Peptidoglycan recycling in Sphingomonas jatrophae

Class: Cell wall biogenesis. Proteins placed by automatic annotation (unreviewed entries).

Member: anhydro-N-acetylmuramic acid kinase (EC 2.7.1.170). Genes: anmK (SAMN05192580_0522, A0A1I6JMC6)
  1,6-anhydro-N-acetyl-beta-muramate + ATP + H2O = N-acetyl-D-muramate 6-phosphate + ADP + H(+) [RHEA:24952]
